One subsystem of EMBL GEMs Enterococcus haemoperoxidus ATCC BAA 382, a genome-scale metabolic model of Enterococcus haemoperoxidus ATCC BAA 382: 4 reactions and 3 genes.
The model file names no subsystems; reactions are grouped by the subsystem or pathway that their identifiers have in BiGG, VMH, KEGG or MetaCyc, so a group may be only a fragment of its pathway.

1. 4 amino 5 hydroxymethyl 2 methylpyrimidine synthetase
   5-amino-1-(5-phospho-D-ribosyl)imidazole + H2O => 4-Amino-5-hydroxymethyl-2-methylpyrimidine + Glycolaldehyde + 0.5 O2 + Phosphate  (cytosol)

2. Uroporphyrinogen methyltransferase, EC 2.1.1.107
   2 S-Adenosyl-L-methionine + Uroporphyrinogen III => 2 S-Adenosyl-L-homocysteine + 2 H+ + Dihydrosirohydrochlorin  (cytosol)
   Genes: WP_010762777.1

3. Sirohydrochlorin dehydrogenase  NAD, EC 1.3.1.76
   NAD+ + Dihydrosirohydrochlorin => H+ + NADH + Sirohydrochlorin  (cytosol)
   Genes: WP_010762772.1

4. Sirohydrochlorin ferrochetalase, EC 4.99.1.4
   Fe2+ + Sirohydrochlorin => 2 H+ + Siroheme  (cytosol)
   Genes: WP_010762771.1

Subsystem: Coenzymes and prosthetic groups